MapMan bin: Amino acid metabolism > biosynthesis > glutamate family > histidine > ATP phosphoribosyl transferase
Species: Lotus japonicus
Database: MapMan bin assignment (PLAZA 5.0)
Identifier: 4.1.1.2.2
Parent bin: Amino acid metabolism > biosynthesis > glutamate family > histidine

Genes assigned to this bin (1):
- Lj4g0001882
